# Nucleotide excision repair - Mannheimia glucosida
KEGG pathway mglu03420
Organism: Mannheimia glucosida (Prokaryotes > Bacteria > other Gammaproteobacteria > Mannheimia)
Projected from a reference pathway through KEGG orthologs, so not all of it need apply to this organism.
Only part of this genome's gene assignments is listed here.
Class: Genetic Information Processing > Replication and repair

## Genes
- polA (ACJ7Z2_08865): DNA polymerase I [K02335; EC 2.7.7.7]
- uvrB (ACJ7Z2_07910): excinuclease ABC subunit B [K03702]
